GMP biosynthesis in Chryseobacterium taiwanense

Class: Purine metabolism. Proteins placed by automatic annotation (unreviewed entries).

Sub-pathway: GMP from XMP (L-Gln route)
Step 1 of 1: GMP synthase (glutamine-hydrolyzing) (EC 6.3.5.2). Genes: guaA (RM51_05245, A0A0B4D5W1)
  XMP + L-glutamine + ATP + H2O = GMP + L-glutamate + AMP + diphosphate + 2 H(+) [RHEA:11680]
